phloridzin biosynthesis

Organism: Zea mays B73
Source: MaizeGDB_E2P2_B73 E2P2 pathway table (computationally predicted pathway/genome database)

Reaction steps:
1. (E)-4-coumaroyl-CoA + NADPH + H+ => dihydro-4-coumaroyl-CoA + NADP+ (EC 1.3.1.117; RXN-11467)
   no enzyme is linked to this step in the database
2. dihydro-4-coumaroyl-CoA + 3 malonyl-CoA + 3 H+ => phloretin + 4 coenzyme A + 3 CO2 (EC 2.3.1.74; RXN-11468)
   enzyme: chalcone synthase, encoded by Zm00001eb045460, Zm00001eb198030, Zm00001eb198080, Zm00001eb221390
3. UDP-α-D-glucose + phloretin => phlorizin + UDP (EC 2.4.1.357; RXN-11465)
   no enzyme is linked to this step in the database

Genes (4): Zm00001eb045460, Zm00001eb198030, Zm00001eb198080, Zm00001eb221390

Identifier: PWY-6515
Pathway class: Flavonoid Biosynthesis
Expected taxonomic range: Viridiplantae
Expected taxonomic range: Viridiplantae
References: PMID 20356611, 20410591

Summary (from the reference record of this pathway):
phlorizin is a phenylproponoid derivative also known as phloretin 2-beta glucoside, it is a dihydrochalcone and the structure closely resembles the precursors chalcones [PMID 20356611]. phlorizin was first discovered in 1835 as a bitter tasting compound in barks of apple trees. Its distribution in the plant kingdom seems more widely present in the Malus species. Tissue distribution of the compound differs considerably; in Malus pumila and Lithocarpus polystachyus it mainly exists in fruits, in Malus hupehensis it is found in the stem and root barks, young leaves and fruits. The root bark contained more of it than the stem bark [PMID 20410591]. In Malus domestica, 90% of the soluble phenolics in the leaves is that of the dihydrochalcone phlorizin. This compound has been used for medicinal properties for a long time, modern medicine uses it in the control of blood sugar levels, protective agent to the heart from scavenging oxygen free radicals and antioxidant injuries. Studies have also shown that phlorizin has estrogenic and antiestrogenic activities [PMID 20410591]. Dihydrochalcones are related to flavonoids but very less is known about their biosynthetic route, some enzymes have been cloned and it seems to depend on the presence of a dehydrogenase that can convert the substrate p-dihydrocoumaroyl-CoA from 4-coumaroyl-CoA. No phlorizin biosynthesis occurs in Pyrus communis which is a closely related species of apples. This is due to the absence of the enzyme capable of catalyzing the first step of the biosynthesis namely the formation of p-dihydrocoumaroyl-CoA from 4-coumaroyl-CoA.
